# Dorso-ventral axis formation - Trachymyrmex cornetzi
KEGG pathway tcz04320
Organism: Trachymyrmex cornetzi (Eukaryotes > Animals > Insects > Hymenoptera)
The steps and any description are KEGG's general ones. This genome's genes are matched to them by orthology.
Only part of this genome's gene assignments is listed here.
Class: Organismal Systems > Development and regeneration

## Interactions and regulation (reference wiring, genes placed by orthology)
- aos inhibits Egfr.
- Egfr activates drk.
- Sos binds drk.
- Ras85D binds drk.
- Ras85D activates Raf.
- Raf phosphorylates Dsor1.
- Dsor1 phosphorylates rl.
- rl phosphorylates pnt.
- rl inhibits aop.
- pnt inhibits br.

## Genes
- aos (108761910): protein giant-lens (argos) [K02104]
- br (108767051): broad-complex core protein [K02174]
- 108768359: bruno [K02177]
- 108770806: formin 2 [K02184]
- N (108763271): Notch 1 [K02599]
- pnt (108766354): C-ets-1 [K02678]
- Sos (108768935): son of sevenless [K03099]
- 108759938: RNA-binding protein squid-like isoform X1 [K03102]
- aop (108762909): ETS translocation variant 6/7 [K03211]
- Egfr (108759674): epidermal growth factor receptor [K04361; EC 2.7.10.1]
- drk (108762818): growth factor receptor-bound protein 2 [K04364]
- Raf (108767387): B-Raf proto-oncogene serine/threonine-protein kinase [K04365; EC 2.7.11.1]
- Dsor1 (108761410): mitogen-activated protein kinase kinase 1 [K04368; EC 2.7.12.2]
- rl (108766126): mitogen-activated protein kinase 1/3 [K04371; EC 2.7.11.24]
- Ras85D (108764987): GTPase KRas [K07827]
